L-serine biosynthesis in Aurantibacter aestuarii

Class: Amino-acid biosynthesis. Proteins placed by automatic annotation (unreviewed entries).

Sub-pathway: L-serine from 3-phospho-D-glycerate
Step 2 of 3: phosphoserine transaminase (EC 2.6.1.52). Genes: serC (C7H52_07525, A0A2T1N8F9)
  O-phospho-L-serine + 2-oxoglutarate = 3-phosphooxypyruvate + L-glutamate [RHEA:14329]
  4-(phosphooxy)-L-threonine + 2-oxoglutarate = (R)-3-hydroxy-2-oxo-4-phosphooxybutanoate + L-glutamate [RHEA:16573]
Step 3 of 3: phosphoserine phosphatase (EC 3.1.3.3). Genes: serB (C7H52_08240, A0A2T1N8U1)
  O-phospho-D-serine + H2O = D-serine + phosphate [RHEA:24873]
  O-phospho-L-serine + H2O = L-serine + phosphate [RHEA:21208]
